Pathway: Glycine, serine and threonine metabolism - Ammonifex degensii
KEGG pathway adg00260
Organism: Ammonifex degensii (Prokaryotes > Bacteria > Clostridia > Ammonifex)
The steps and any description are KEGG's general ones. This genome's genes are matched to them by orthology.
Class: Metabolism > Amino acid metabolism

[Threonine biosynthesis, aspartate => homoserine => threonine (module M00018, complete in this genome)]
Step 1: L-Aspartate => 4-Phospho-L-aspartate. ATP + L-Aspartate <=> ADP + 4-Phospho-L-aspartate (R00480, EC 2.7.2.4). Catalysed by aspartate kinase: Adeg_0884.
Step 2: 4-Phospho-L-aspartate => L-Aspartate 4-semialdehyde. L-Aspartate 4-semialdehyde + Orthophosphate + NADP+ <=> 4-Phospho-L-aspartate + NADPH + H+ (R02291, EC 1.2.1.11). Catalysed by aspartate-semialdehyde dehydrogenase: Adeg_0350.
Step 3: L-Aspartate 4-semialdehyde <=> L-Homoserine. L-Homoserine + NAD+ <=> L-Aspartate 4-semialdehyde + NADH + H+ (R01773, EC 1.1.1.3). Catalysed by homoserine dehydrogenase: Adeg_0882. Alternatively: L-Homoserine + NADP+ <=> L-Aspartate 4-semialdehyde + NADPH + H+ (R01775, EC 1.1.1.3). Catalysed by homoserine dehydrogenase: Adeg_0882.
Step 4: L-Homoserine => O-Phospho-L-homoserine. ATP + L-Homoserine <=> ADP + O-Phospho-L-homoserine (R01771, EC 2.7.1.39). Catalysed by homoserine kinase: Adeg_0883.
Step 5: O-Phospho-L-homoserine => L-Threonine. O-Phospho-L-homoserine + H2O <=> L-Threonine + Orthophosphate (R01466, EC 4.2.3.1). Catalysed by threonine synthase: Adeg_0107, Adeg_0568.

[Serine biosynthesis, glycerate-3P => serine (module M00020, partly present)]
Step 1: 3-Phospho-D-glycerate <=> 3-Phosphonooxypyruvate. 3-Phospho-D-glycerate + NAD+ <=> 3-Phosphonooxypyruvate + NADH + H+ (R01513, EC 1.1.1.95). Catalysed by D-3-phosphoglycerate dehydrogenase / 2-oxoglutarate reductase: Adeg_0010.
Step 2: 3-Phosphonooxypyruvate <=> O-Phospho-L-serine. Reaction R04173. No gene is listed for this step.
Step 3: O-Phospho-L-serine => L-Serine. O-Phospho-L-serine + H2O <=> L-Serine + Orthophosphate (R00582, EC 3.1.3.3). Catalysed by phosphoserine phosphatase: Adeg_1212; phosphoserine phosphatase: Adeg_1465.

[Further reactions]
* Glycine <=> L-Serine. 5,10-Methylenetetrahydrofolate + Glycine + H2O <=> Tetrahydrofolate + L-Serine (R00945, EC 2.1.2.1). Catalysed by glycine hydroxymethyltransferase: Adeg_0071.
* L-Serine => L-Tryptophan. L-Serine + Indoleglycerol phosphate <=> L-Tryptophan + D-Glyceraldehyde 3-phosphate + H2O (R02722, EC 4.2.1.20). Catalysed by tryptophan synthase alpha chain: Adeg_1156; tryptophan synthase beta chain: Adeg_1157.
* 2-Phospho-D-glycerate <=> 3-Phospho-D-glycerate (R01518, EC 5.4.2.12). Catalysed by 2,3-bisphosphoglycerate-independent phosphoglycerate mutase: Adeg_0182, Adeg_1600.

[Modules complete in this genome]
* Threonine biosynthesis, aspartate => homoserine => threonine (M00018)
